Organism: Salmonella enterica subsp. arizonae serovar 62:z4,z23:-. Proteins placed by automatic annotation (unreviewed entries).

Sub-pathway: 7,8-diaminononanoate from 8-amino-7-oxononanoate (SAM route)
Step 1 of 1: adenosylmethionine--8-amino-7-oxononanoate transaminase (EC 2.6.1.62). Genes: bioA (SARI_02133, A9MJE7)
  (8S)-8-amino-7-oxononanoate + S-adenosyl-L-methionine = S-adenosyl-4-methylsulfanyl-2-oxobutanoate + (7R,8S)-7,8-diammoniononanoate [RHEA:16861]

Sub-pathway: biotin from 7,8-diaminononanoate
Step 1 of 2: dethiobiotin synthase (EC 6.3.3.3). Genes: bioD (SARI_02129, A9MJE3), bioD (SARI_01489, A9MRT2)
  (7R,8S)-7,8-diammoniononanoate + CO2 + ATP = (4R,5S)-dethiobiotin + ADP + phosphate + 3 H(+) [RHEA:15805]

Not placed at a step:
Member: enoyl-[acyl-carrier-protein] reductase (NADH) (EC 1.3.1.9). Genes: SARI_01263 (A9MQ21)
  a 2,3-saturated acyl-[ACP] + NAD(+) = a (2E)-enoyl-[ACP] + NADH + H(+) [RHEA:10240]
Member: malonyl-[acyl-carrier protein] O-methyltransferase (EC 2.1.1.197). Genes: bioC (SARI_02130, A9MJE4)
  malonyl-[ACP] + S-adenosyl-L-methionine = malonyl-[ACP] methyl ester + S-adenosyl-L-homocysteine [RHEA:17105]

Pathway: biotin biosynthesis (cofactor biosynthesis) in Salmonella enterica subsp. arizonae serovar 62:z4,z23:-.
